Reactions with no subsystem in Desulfobacca acetoxidans DSM 11109
Subsystem of EMBL GEMs Desulfobacca acetoxidans DSM 11109, a genome-scale metabolic model of Desulfobacca acetoxidans DSM 11109. It holds 8 reactions and 9 genes.

- L-Glutamate + Mercaptopyruvate => 2-Oxoglutarate + L-Cysteine in the cytosol. Cysteine transaminase irreversible (EC 2.6.1.3), no gene assigned.
- 0.000215957 10-Formyltetrahydrofolate + 0.497466 L-Alanine + 0.000215957 S-Adenosyl-L-methionine + 0.286451 L-Arginine + 0.233442 L-Asparagine + 0.233442 L-Aspartate + 52.4155 ATP + 0.00504062 Calcium + 0.00504062 Chloride + 0.000557809 CoA + 9.68419e-05 Co2+ + 0.129292 CTP + 0.000686609 Cu2+ + 0.0886878 L-Cysteine + 0.0253397 DATP + 0.0261638 DCTP + 0.0261638 DGTP + 0.0253397 DTTP + 0.000215957 FAD + 0.00650293 Fe2+ + 0.00756142 Fe3+ + 0.254849 L-Glutamine + 0.254849 L-Glutamate + 0.59329 Glycine + 0.208303 GTP + 47.0666 H2O + 0.0917461 L-Histidine + 0.281354 L-Isoleucine + 0.189029 Potassium + 0.436303 L-Leucine + 0.332324 L-Lysine + 0.148832 L-Methionine + 0.00840103 Magnesium + 0.000215957 5,10-Methylenetetrahydrofolate + 0.000669178 Mn2+ + 9.68419e-05 Menaquinol 8 + 0.00177318 NAD+ + 0.000432883 NADP+ + 0.179414 L-Phenylalanine + 0.214074 L-Proline + 0.000215957 Pyridoxal 5'-phosphate + 0.000215957 Riboflavin + 0.208977 L-Serine + 0.004201 Sulfate + 0.000215957 5,6,7,8-Tetrahydrofolate + 0.000215957 Thiamine diphosphate + 0.245675 L-Threonine + 0.0550478 L-Tryptophan + 0.133541 L-Tyrosine + 0.0968419 Undecaprenyl-diphospho-N-acetylmuramoyl-(N-acetylglucosamine)-L-ala-D-glu-meso-2,6-diaminopimeloyl-D-ala-D-ala + 0.139553 UTP + 0.409798 L-Valine + 0.000330231 Zinc => 52.2462 ADP + 52.2462 H+ + 52.242 Phosphate + 0.749462 Diphosphate in the cytosol. Biomass reaction, no gene assigned.
- (S)-3-Hydroxydodecanoyl-CoA <=> H2O + Trans Dodec 2 enoyl CoA in the cytosol. 3 hydroxyacyl CoA dehydratase  3 hydroxydodecanoyl CoA, encoded by WP_013707759.1.
- H+ + NADPH + Flavodoxin (oxidized) - obsolete => NADP+ + Flavodoxin (reduced) - obsolete in the cytosol. Flavodoxin reductase (NADPH) (EC 1.19.1.1, 1.19.1.), encoded by WP_013705403.1 and WP_083800168.1.
- (S)-2-Acetolactate + H+ + NADPH => (R)-2,3-Dihydroxy-3-methylbutanoate + NADP+ in the cytosol. Acetohydroxy acid isomeroreductase (EC 1.1.1.86), encoded by WP_013707456.1.
- 2 S-Adenosyl-L-methionine + Coproporphyrinogen III + 2 NADPH + 2 Ferredoxin (oxidized form 4:2) => 2 CO2 + 2 5'-Deoxyadenosine + 2 H+ + 2 L-Methionine + 2 NADP+ + Protoporphyrinogen IX + 2 Ferredoxin (reduced form 4:2) in the cytosol. Oxygen Independent coproporphyrinogen-III oxidase, encoded by WP_013705128.1.
- H+ + NADH + 2 NADP+ + Ferredoxin (reduced form 4:2) => NAD+ + 2 NADPH + Ferredoxin (oxidized form 4:2) in the cytosol. Ferredoxin : nadp reductase, encoded by WP_013705161.1.
- 16 ATP + 16 H2O + 4 Ferredoxin (reduced form 4:2) + Nitrogen => 16 ADP + 6 H+ + H2 + 2 Ammonium + 16 Phosphate + 4 Ferredoxin (oxidized form 4:2) in the cytosol. Nitrogenase, encoded by WP_013705354.1 and WP_013705358.1 and WP_041284093.1.

Genes: WP_013705128.1, WP_013707759.1, WP_013705403.1, WP_083800168.1, WP_013705161.1, WP_013707456.1, WP_013705354.1, WP_013705358.1, WP_041284093.1